AKT phosphorylates targets in the nucleus

Organism: Danio rerio
Source: Reactome R-DRE-198693; GO: phosphatidylinositol 3-kinase/protein kinase B signal transduction (GO:0043491)

Inferred computationally, by protein orthology, from the curated human pathway; names of forms and residue numbers follow that pathway's proteins.

Parent pathway: PI3K/AKT Signaling

Steps (the source gives no order):

(1) AKT can phosphorylate NR4A1 (NUR77)
Reaction: NR4A1 + ATP => phospho-nr4a1 + ADP
Takes place in: nucleoplasm
Catalyst: Active AKT, protein serine/threonine kinase activity (EC 2.7.11.-)
Where:
  phospho-nr4a1: with O-phospho-L-serine at 351
  Active AKT = any of p-T308,S473-AKT1 (akt3b), p-T309,S474-AKT2 (akt2), p-T305,S472-AKT3 (akt3b)
  p-T308,S473-AKT1 (akt3b): with O-phospho-L-threonine at 308, O-phospho-L-serine at 473
  p-T309,S474-AKT2 (akt2): with O-phospho-L-threonine at 309, O-phospho-L-serine at 474
  p-T305,S472-AKT3 (akt3b): with O-phospho-L-threonine at 305, O-phospho-L-serine at 472
PMID: 11274386

(2) AKT phosphorylates FOXO transcription factors
Reaction: FOXO1,FOXO3,FOXO4,(FOXO6) + 3 ATP => 3 ADP + p-T24,S256,S319-FOXO1,p-T32,S253,S315-FOXO3,p-T32,S197,S262-FOXO4,(p-T26,S184-FOXO6)
Takes place in: nucleoplasm
Catalyst: Active AKT, protein serine/threonine kinase activity (EC 2.7.11.-)
Where:
  FOXO1,FOXO3,FOXO4,(FOXO6) = any of foxo1a, foxo3b, FOXO4, foxo6b
  p-T24,S256,S319-FOXO1,p-T32,S253,S315-FOXO3,p-T32,S197,S262-FOXO4,(p-T26,S184-FOXO6) = any of phospho-foxo1a {O-phospho-L-threonine at 24, O-phospho-L-serine at 256, O-phospho-L-serine at 319}, phospho-foxo3b {O-phospho-L-serine at 253, O-phospho-L-serine at 315, O-phospho-L-threonine at 32}, phospho-foxo4, phospho-foxo6b
  phospho-foxo4: with O-phospho-L-serine at 197, O-phospho-L-serine at 262, O-phospho-L-threonine at 32
  phospho-foxo6b: with O-phospho-L-threonine at 26, O-phospho-L-serine at 184
PMID: 10358075, 15987244, 28866049, 10102273, 12857750
Leads on, in another pathway, to: AKT-phosphorylated FOXO1,FOXO3,FOXO4 translocate to the cytosol (in Regulation of localization of FOXO transcription factors)

(3) AKT phosphorylates CREB1
Reaction: creb1b + ATP => ADP + phospho-creb1b
Takes place in: nucleoplasm
Catalyst: Active AKT, protein serine/threonine kinase activity (EC 2.7.11.-)
Where:
  phospho-creb1b: with O-phospho-L-serine at 133
PMID: 9829964

Genes (8): akt2, akt3b, creb1b, foxo1a, foxo3b, foxo4, foxo6b, nr4a1